Organism: Nonomuraea terrae. Proteins placed by automatic annotation (unreviewed entries).

Sub-pathway: D-glyceraldehyde 3-phosphate and beta-D-fructose 6-phosphate from D-ribose 5-phosphate and D-xylulose 5-phosphate (non-oxidative stage)
Step 2 of 3: transaldolase (EC 2.2.1.2). Genes: tal (E1286_20715, A0A4R4YNA9), tal (E1286_06995, A0A4R4Z7C7), tal (E1286_38900, A0A4V2YIX8)
  D-sedoheptulose 7-phosphate + D-glyceraldehyde 3-phosphate = D-erythrose 4-phosphate + beta-D-fructose 6-phosphate [RHEA:17053]

Sub-pathway: D-ribulose 5-phosphate from D-glucose 6-phosphate (oxidative stage)
Step 1 of 3: glucose-6-phosphate dehydrogenase (NADP(+)) (EC 1.1.1.49); glucose-6-phosphate dehydrogenase [NAD(P)(+)] (EC 1.1.1.363). Genes: zwf (E1286_33635, A0A4R4Y997), zwf (E1286_33785, A0A4R4YA66), zwf (E1286_19080, A0A4R4YPC1), zwf (E1286_20725, A0A4R4YQV9)
  D-glucose 6-phosphate + NADP(+) = 6-phospho-D-glucono-1,5-lactone + NADPH + H(+) [RHEA:15841]
Step 2 of 3: 6-phosphogluconolactonase (EC 3.1.1.31). Genes: pgl (E1286_20735, A0A4R4YN72)
  6-phospho-D-glucono-1,5-lactone + H2O = 6-phospho-D-gluconate + H(+) [RHEA:12556]
Step 3 of 3: phosphogluconate dehydrogenase (NADP(+)-dependent, decarboxylating) (EC 1.1.1.44). Genes: gndA (E1286_27120, A0A4R4YI09)
  6-phospho-D-gluconate + NADP(+) = D-ribulose 5-phosphate + CO2 + NADPH [RHEA:10116]

Pathway: pentose phosphate pathway (carbohydrate degradation) in Nonomuraea terrae.
